Organism: Raphanus sativus
Source: PlantRegMap
Method: promoter motif matches that lie in conserved elements or pass the FunTFBS conservation filter

Targets with a functional binding site (FunTFBS) (19):
Rsa1.0_00052.1_g00007.1, Rsa1.0_00079.1_g00013.1, Rsa1.0_00087.1_g00098.1, Rsa1.0_00180.1_g00020.1, Rsa1.0_00190.1_g00002.1, Rsa1.0_00195.1_g00010.1, Rsa1.0_00282.1_g00018.1, Rsa1.0_00488.1_g00004.1, Rsa1.0_00744.1_g00015.1, Rsa1.0_00869.1_g00002.1, Rsa1.0_00894.1_g00005.1, Rsa1.0_01126.1_g00006.1, Rsa1.0_01247.1_g00007.1, Rsa1.0_01310.1_g00009.1, Rsa1.0_02036.1_g00005.1, Rsa1.0_03095.1_g00001.1, Rsa1.0_03125.1_g00005.1, Rsa1.0_05870.1_g00001.1, Rsa1.0_06726.1_g00002.1

Targets with a motif in a conserved element (38):
Rsa1.0_00017.1_g00108.1, Rsa1.0_00019.1_g00069.1, Rsa1.0_00037.1_g00010.1, Rsa1.0_00038.1_g00010.1, Rsa1.0_00066.1_g00028.1, Rsa1.0_00077.1_g00015.1, Rsa1.0_00116.1_g00014.1, Rsa1.0_00159.1_g00014.1, Rsa1.0_00180.1_g00014.1, Rsa1.0_00215.1_g00028.1, Rsa1.0_00226.1_g00016.1, Rsa1.0_00274.1_g00027.1, Rsa1.0_00301.1_g00016.1, Rsa1.0_00347.1_g00024.1, Rsa1.0_00418.1_g00020.1, Rsa1.0_00448.1_g00011.1, Rsa1.0_00478.1_g00006.1, Rsa1.0_00502.1_g00011.1, Rsa1.0_00641.1_g00004.1, Rsa1.0_00794.1_g00005.1, Rsa1.0_00863.1_g00002.1, Rsa1.0_01143.1_g00008.1, Rsa1.0_01174.1_g00003.1, Rsa1.0_01982.1_g00004.1, Rsa1.0_02232.1_g00001.1,
Rsa1.0_02698.1_g00001.1, Rsa1.0_03085.1_g00004.1, Rsa1.0_03105.1_g00002.1, Rsa1.0_03388.1_g00004.1, Rsa1.0_03700.1_g00005.1, Rsa1.0_03935.1_g00005.1, Rsa1.0_04112.1_g00001.1, Rsa1.0_04593.1_g00004.1, Rsa1.0_04652.1_g00004.1, Rsa1.0_05117.1_g00002.1, Rsa1.0_05653.1_g00003.1, Rsa1.0_06637.1_g00001.1, Rsa1.0_06683.1_g00003.1

Regulon: Rsa1.0_02722.1_g00004.1 targets
